DTDP-L-rhamnose biosynthesis in Aureibaculum marinum

Class: Carbohydrate biosynthesis. Proteins placed by automatic annotation (unreviewed entries).

Member: dTDP-4-dehydrorhamnose 3,5-epimerase (EC 5.1.3.13). Genes: rfbC (EGM88_12340, A0A3N4NDT9), rfbC (EGM88_00515, A0A3N4NXR9)
  dTDP-4-dehydro-6-deoxy-alpha-D-glucose = dTDP-4-dehydro-beta-L-rhamnose [RHEA:16969]
Member: dTDP-4-dehydrorhamnose reductase (EC 1.1.1.133). Genes: rfbD (EGM88_00860, A0A3N4NV64)
  dTDP-beta-L-rhamnose + NADP(+) = dTDP-4-dehydro-beta-L-rhamnose + NADPH + H(+) [RHEA:21796]
